B3GNT2: predicted functional interactions
Reactome functional interaction network. Organism: Homo sapiens.

B3GNT2 has a predicted functional interaction (classifier score) with B3GNT3 (0.94), B3GNT8 (0.96).